A KEGG organism pathway
Organism: Roseovarius phycicola (Prokaryotes > Bacteria > Alphaproteobacteria > Roseovarius)
Genes are placed on KEGG's reference pathway by orthology. The organism may not use every step.
Only part of this genome's gene assignments is listed here.

Interactions and regulation (reference wiring, genes placed by orthology):
Key: -> activation, -| inhibition, => induced expression, =| repressed expression, --- binding, -+- dissociation, ..> indirect effect, -/- lost interaction, ... state change.
RZ517_10550 [iscS] -> sseA

Genes:
mnmA (RZ517_09980): (GenBank) tRNA 2-thiouridine(34) synthase MnmA [K00566; EC 2.8.1.13]
sseA (RZ517_01630): (GenBank) 3-mercaptopyruvate sulfurtransferase [K01011; EC 2.8.1.1, 2.8.1.2]
RZ517_01750: molybdenum cofactor biosynthesis protein MoaE [K03635; EC 2.8.1.12]
moaC (RZ517_11240): (GenBank) cyclic pyranopterin monophosphate synthase MoaC [K03637; EC 4.6.1.17]
moaB (RZ517_16360): (GenBank) molybdenum cofactor biosynthesis protein B [K03638; EC 2.7.7.75]
moaA (RZ517_12280): (GenBank) GTP 3',8-cyclase MoaA [K03639; EC 4.1.99.22]
RZ517_10550: cysteine desulfurase family protein [K04487; EC 2.8.1.7]

The pathway described above: Sulfur relay system - Roseovarius phycicola
KEGG pathway rphc04122
Class: Genetic Information Processing > Folding, sorting and degradation

Ubiquitin and ubiquitin-like proteins (Ubls) are signalling messengers that control many cellular functions, such as cell proliferation, apoptosis, and DNA repair. It is suggested that Ub-protein modification evolved from prokaryotic sulfurtransfer systems. Molybdenum cofactor (Moco) and thiamin are sulfur-containing cofactors whose biosynthesis includes a key sulfur transfer step that uses unique sulfur carrier proteins, MoaD and ThiS. Ubiquitin, MoaD, and ThiS are all structurally related proteins whose C-termini are activated through adenylation by homologous E1-like enzymes. s2T biosynthesis may share similar chemistry with Moco and thiamin synthesis. In Saccharomyces cerevisiae, Urm1 and Uba4 function as part of a ubl protein conjugation system, though they have sequence homology to bacterial sulfur-transfer enzymes and the ability to function in sulfur transfer.
